Pentose phosphate pathway in Methylophaga thiooxydans DMS010
Subsystem of EMBL GEMs Methylophaga thiooxydans DMS010, a genome-scale metabolic model of Methylophaga thiooxydans DMS010. It holds 10 reactions and 9 genes.
The model file names no subsystems; reactions are grouped by the subsystem or pathway that their identifiers have in BiGG, VMH, KEGG or MetaCyc, so a group may be only a fragment of its pathway.

1. Beta-D-Glucose-6-phosphate NADP+ 1-oxoreductase (G6PBDH), EC 1.1.1.49
   NADP+ + Beta D glucose 6 phosphate → 6-phospho-D-glucono-1,5-lactone + H+ + NADPH  (cytosol)
   Genes: WP_081443617.1

2. Glucose 6-phosphate dehydrogenase (G6PDH2r), EC 1.1.1.49
   D-Glucose 6-phosphate + NADP+ ⇌ 6-phospho-D-glucono-1,5-lactone + H+ + NADPH  (cytosol)
   Genes: WP_081443617.1

3. 6-phosphogluconolactonase (PGL), EC 3.1.1.31
   6-phospho-D-glucono-1,5-lactone + H2O → 6-Phospho-D-gluconate + H+  (cytosol)
   Genes: WP_008291492.1

4. 6-phosphogluconate dehydratase (EDD), EC 4.2.1.12
   6-Phospho-D-gluconate → 2-Dehydro-3-deoxy-D-gluconate 6-phosphate + H2O  (cytosol)
   Genes: WP_043887669.1

5. 2-dehydro-3-deoxy-phosphogluconate aldolase (EDA), EC 4.1.2.55
   2-Dehydro-3-deoxy-D-gluconate 6-phosphate → Glyceraldehyde 3-phosphate + Pyruvate  (cytosol)
   Genes: WP_008289937.1

6. Transketolase (TKT1), EC 2.2.1.1
   Alpha-D-Ribose 5-phosphate + D-Xylulose 5-phosphate ⇌ Glyceraldehyde 3-phosphate + Sedoheptulose 7-phosphate  (cytosol)
   Genes: WP_043888037.1

7. Transketolase (TKT2), EC 2.2.1.1
   D-Erythrose 4-phosphate + D-Xylulose 5-phosphate ⇌ D-Fructose 6-phosphate + Glyceraldehyde 3-phosphate  (cytosol)
   Genes: WP_043888037.1

8. Phosphogluconate dehydrogenase (GND), EC 1.1.1.44
   6-Phospho-D-gluconate + NADP+ → CO2 + NADPH + D-Ribulose 5-phosphate  (cytosol)
   Genes: WP_008289984.1

9. Ribulose 5-phosphate 3-epimerase (RPE), EC 5.1.3.1
   D-Ribulose 5-phosphate ⇌ D-Xylulose 5-phosphate  (cytosol)
   Genes: WP_008289904.1

10. Ribose-5-phosphate isomerase (RPI), EC 5.3.1.6
   Alpha-D-Ribose 5-phosphate ⇌ D-Ribulose 5-phosphate  (cytosol)
   Genes: WP_008291779.1 or WP_036313137.1

Genes: WP_008289937.1, WP_043887669.1, WP_081443617.1, WP_008289984.1, WP_008291492.1, WP_008289904.1, WP_008291779.1, WP_036313137.1, WP_043888037.1